A KEGG organism pathway
Organism: Horticoccus luteus (Prokaryotes > Bacteria > Verrucomicrobiota > Horticoccus)
The steps and any description are KEGG's general ones. This genome's genes are matched to them by orthology.

Reaction sequence 1:
1. Pantothenate => D-4'-Phosphopantothenate. ATP + Pantothenate <=> ADP + D-4'-Phosphopantothenate (R03018, EC 2.7.1.33). Catalysed by type III pantothenate kinase: K0B96_13865.
2. D-4'-Phosphopantothenate => (R)-4'-Phosphopantothenoyl-L-cysteine. CTP + D-4'-Phosphopantothenate + L-Cysteine <=> CMP + Diphosphate + (R)-4'-Phosphopantothenoyl-L-cysteine (R04231, EC 6.3.2.5). Catalysed by phosphopantothenoylcysteine decarboxylase / phosphopantothenate---cysteine ligase: coaBC (K0B96_13870).
3. (R)-4'-Phosphopantothenoyl-L-cysteine => Pantetheine 4'-phosphate. (R)-4'-Phosphopantothenoyl-L-cysteine <=> Pantetheine 4'-phosphate + CO2 (R03269, EC 4.1.1.36). Catalysed by phosphopantothenoylcysteine decarboxylase / phosphopantothenate---cysteine ligase: coaBC.
4. Pantetheine 4'-phosphate <=> Dephospho-CoA. ATP + Pantetheine 4'-phosphate <=> Diphosphate + Dephospho-CoA (R03035, EC 2.7.7.3). Catalysed by pantetheine-phosphate adenylyltransferase: coaD (K0B96_09680).
5. Dephospho-CoA => CoA. ATP + Dephospho-CoA <=> ADP + CoA (R00130, EC 2.7.1.24). Catalysed by dephospho-CoA kinase: coaE (K0B96_08080).

Reaction sequence 2:
1. Uracil <=> 5,6-Dihydrouracil. 5,6-Dihydrouracil + NAD+ <=> Uracil + NADH + H+ (R00977, EC 1.3.1.1). Catalysed by dihydropyrimidine dehydrogenase (NAD+) subunit PreT: K0B96_12520; dihydropyrimidine dehydrogenase (NAD+) subunit PreA: preA (K0B96_12525).
2. 5,6-Dihydrouracil => 3-Ureidopropionate. 5,6-Dihydrouracil + H2O <=> 3-Ureidopropionate (R02269, EC 3.5.2.2). Catalysed by dihydropyrimidinase: hydA (K0B96_12540).
3. 3-Ureidopropionate => beta-Alanine. 3-Ureidopropionate + H2O <=> beta-Alanine + CO2 + Ammonia (R00905, EC 3.5.1.6). Catalysed by beta-ureidopropionase / N-carbamoyl-L-amino-acid hydrolase: K0B96_12515.
4. New starting compound: Thymine => (R)-5,6-Dihydrothymine. (R)-5,6-Dihydrothymine + NAD+ <=> Thymine + NADH + H+ (R11026, EC 1.3.1.1). Catalysed by dihydropyrimidine dehydrogenase (NAD+) subunit PreT: K0B96_12520; dihydropyrimidine dehydrogenase (NAD+) subunit PreA: preA.
5. (R)-5,6-Dihydrothymine => (R)-3-Ureidoisobutyrate. (R)-5,6-Dihydrothymine + H2O <=> (R)-3-Ureidoisobutyrate (R03055, EC 3.5.2.2). Catalysed by dihydropyrimidinase: hydA.
6. (R)-3-Ureidoisobutyrate => (R)-3-Amino-2-methylpropanoate. (R)-3-Ureidoisobutyrate + H2O <=> (R)-3-Amino-2-methylpropanoate + CO2 + Ammonia (R04666, EC 3.5.1.6). Catalysed by beta-ureidopropionase / N-carbamoyl-L-amino-acid hydrolase: K0B96_12515.

Reaction sequence 3 (genes listed for only part of it):
1. L-Valine <=> 3-Methyl-2-oxobutanoic acid. L-Valine + 2-Oxoglutarate <=> 3-Methyl-2-oxobutanoic acid + L-Glutamate (R01214, EC 2.6.1.42). Catalysed by branched-chain amino acid aminotransferase: K0B96_07220, ilvE (K0B96_07315).
2. 3-Methyl-2-oxobutanoic acid => 2-Dehydropantoate. 5,10-Methylenetetrahydrofolate + 3-Methyl-2-oxobutanoic acid + H2O <=> Tetrahydrofolate + 2-Dehydropantoate (R01226, EC 2.1.2.11). Catalysed by 3-methyl-2-oxobutanoate hydroxymethyltransferase: panB (K0B96_13880).
3. 2-Dehydropantoate <=> (R)-Pantoate. (R)-Pantoate + NADP+ <=> 2-Dehydropantoate + NADPH + H+ (R02472, EC 1.1.1.169). Catalysed by 2-dehydropantoate 2-reductase: K0B96_04275, K0B96_10420.
4. New starting compound: L-Aspartate => beta-Alanine. Reaction R00489. No gene is listed for this step.
5. (R)-Pantoate + beta-Alanine => Pantothenate. ATP + (R)-Pantoate + beta-Alanine <=> AMP + Diphosphate + Pantothenate (R02473, EC 6.3.2.1). Catalysed by pantoate--beta-alanine ligase: panC (K0B96_04260), panC (K0B96_13875).

Further reactions:
3-Aminopropanal => beta-Alanine. 3-Aminopropanal + NAD+ + H2O <=> beta-Alanine + NADH + H+ (R00904, EC 1.2.1.3). Catalysed by aldehyde dehydrogenase (NAD+): K0B96_02660.
CoA + Apo-[acyl-carrier protein] => Acyl-carrier protein + Adenosine 3',5'-bisphosphate. CoA + Apo-[acyl-carrier protein] <=> Adenosine 3',5'-bisphosphate + Acyl-carrier protein (R01625, EC 2.7.8.7). Catalysed by holo-[acyl-carrier protein] synthase: acpS (K0B96_11795).
Pyruvate => (S)-2-Acetolactate. (S)-2-Acetolactate + CO2 <=> 2 Pyruvate (R00226, EC 2.2.1.6). Catalysed by acetolactate synthase I/II/III large subunit: ilvB (K0B96_04535); acetolactate synthase I/III small subunit: ilvN (K0B96_09905).
(S)-2-Acetolactate => (R)-2,3-Dihydroxy-3-methylbutanoate. (R)-2,3-Dihydroxy-3-methylbutanoate + NADP+ <=> (S)-2-Acetolactate + NADPH + H+ (R04439, EC 1.1.1.86). Catalysed by ketol-acid reductoisomerase: ilvC (K0B96_09900).
(R)-2,3-Dihydroxy-3-methylbutanoate => 3-Methyl-2-oxobutanoic acid. (R)-2,3-Dihydroxy-3-methylbutanoate <=> 3-Methyl-2-oxobutanoic acid + H2O (R04441, EC 4.2.1.9). Catalysed by dihydroxy-acid dehydratase: ilvD (K0B96_08795).
Pantetheine => Pantetheine 4'-phosphate. ATP + Pantetheine <=> ADP + Pantetheine 4'-phosphate (R02971, EC 2.7.1.33). Catalysed by type III pantothenate kinase: K0B96_13865.
N-((R)-Pantothenoyl)-L-cysteine => (R)-4'-Phosphopantothenoyl-L-cysteine. ATP + N-((R)-Pantothenoyl)-L-cysteine <=> ADP + (R)-4'-Phosphopantothenoyl-L-cysteine (R04391, EC 2.7.1.33). Catalysed by type III pantothenate kinase: K0B96_13865.

Name of this pathway: Pantothenate and CoA biosynthesis - Horticoccus luteus
KEGG pathway ole00770
Class: Metabolism > Metabolism of cofactors and vitamins

Modules complete in this genome:
Valine/isoleucine biosynthesis, pyruvate => valine / 2-oxobutanoate => isoleucine (M00019)
Pyrimidine degradation, uracil => beta-alanine, thymine => 3-aminoisobutanoate (M00046)
Coenzyme A biosynthesis, pantothenate => CoA (M00120)
